Pathway: Aminoacyl-tRNA biosynthesis - Ehrlichia canis
KEGG pathway ecn00970
Organism: Ehrlichia canis (Prokaryotes > Bacteria > Alphaproteobacteria > Ehrlichia)
The steps and any description are KEGG's general ones. This genome's genes are matched to them by orthology.
Class: Genetic Information Processing > Translation

[Reactions]
  L-Tyrosine => L-Tyrosyl-tRNA(Tyr). ATP + L-Tyrosine + tRNA(Tyr) <=> AMP + Diphosphate + L-Tyrosyl-tRNA(Tyr) (R02918, EC 6.1.1.1). Catalysed by tyrosyl-tRNA synthetase: Ecaj_0055.
  L-Alanine => L-Alanyl-tRNA. ATP + L-Alanine + tRNA(Ala) <=> AMP + Diphosphate + L-Alanyl-tRNA (R03038, EC 6.1.1.7). Catalysed by alanyl-tRNA synthetase: Ecaj_0146.
  L-Arginine => L-Arginyl-tRNA(Arg). ATP + L-Arginine + tRNA(Arg) <=> AMP + Diphosphate + L-Arginyl-tRNA(Arg) (R03646, EC 6.1.1.19). Catalysed by arginyl-tRNA synthetase: Ecaj_0498.
  L-Asparaginyl-tRNA(Asn) => L-Aspartyl-tRNA(Asn). L-Asparaginyl-tRNA(Asn) + L-Glutamate + Orthophosphate + ADP <=> L-Aspartyl-tRNA(Asn) + L-Glutamine + ATP + H2O (R04212, EC 6.3.5.6). Catalysed by aspartyl-tRNA(Asn)/glutamyl-tRNA(Gln) amidotransferase subunit A: Ecaj_0352; aspartyl-tRNA(Asn)/glutamyl-tRNA(Gln) amidotransferase subunit B: Ecaj_0268; aspartyl-tRNA(Asn)/glutamyl-tRNA(Gln) amidotransferase subunit C: Ecaj_0827.
  L-Cysteine => L-Cysteinyl-tRNA(Cys). ATP + L-Cysteine + tRNA(Cys) <=> AMP + Diphosphate + L-Cysteinyl-tRNA(Cys) (R03650, EC 6.1.1.16). Catalysed by cysteinyl-tRNA synthetase: Ecaj_0308.
  Glutaminyl-tRNA => L-Glutamyl-tRNA(Gln). Glutaminyl-tRNA + L-Glutamate + Orthophosphate + ADP <=> L-Glutamyl-tRNA(Gln) + L-Glutamine + ATP + H2O (R03905, EC 6.3.5.7). Catalysed by aspartyl-tRNA(Asn)/glutamyl-tRNA(Gln) amidotransferase subunit A: Ecaj_0352; aspartyl-tRNA(Asn)/glutamyl-tRNA(Gln) amidotransferase subunit B: Ecaj_0268; aspartyl-tRNA(Asn)/glutamyl-tRNA(Gln) amidotransferase subunit C: Ecaj_0827.
  Glycine => Glycyl-tRNA(Gly). ATP + Glycine + tRNA(Gly) <=> AMP + Diphosphate + Glycyl-tRNA(Gly) (R03654, EC 6.1.1.14). Catalysed by glycyl-tRNA synthetase alpha chain: Ecaj_0003; glycyl-tRNA synthetase beta chain: Ecaj_0004.
  L-Histidine => L-Histidyl-tRNA(His). ATP + L-Histidine + tRNA(His) <=> AMP + Diphosphate + L-Histidyl-tRNA(His) (R03655, EC 6.1.1.21). Catalysed by histidyl-tRNA synthetase: Ecaj_0712.
  L-Isoleucine => L-Isoleucyl-tRNA(Ile). ATP + L-Isoleucine + tRNA(Ile) <=> AMP + Diphosphate + L-Isoleucyl-tRNA(Ile) (R03656, EC 6.1.1.5). Catalysed by isoleucyl-tRNA synthetase: Ecaj_0495.
  L-Leucine => L-Leucyl-tRNA. ATP + L-Leucine + tRNA(Leu) <=> AMP + Diphosphate + L-Leucyl-tRNA (R03657, EC 6.1.1.4). Catalysed by leucyl-tRNA synthetase: Ecaj_0282.
  L-Lysine => L-Lysyl-tRNA. ATP + L-Lysine + tRNA(Lys) <=> AMP + Diphosphate + L-Lysyl-tRNA (R03658, EC 6.1.1.6). Catalysed by lysyl-tRNA synthetase, class I: Ecaj_0413.
  L-Methionine => L-Methionyl-tRNA. ATP + L-Methionine + tRNA(Met) <=> AMP + Diphosphate + L-Methionyl-tRNA (R03659, EC 6.1.1.10). Catalysed by methionyl-tRNA synthetase: Ecaj_0807.
  L-Methionyl-tRNA + 10-Formyltetrahydrofolate <=> Tetrahydrofolate + N-Formylmethionyl-tRNA (R03940, EC 2.1.2.9). Catalysed by methionyl-tRNA formyltransferase: Ecaj_0205.
  L-Phenylalanine => L-Phenylalanyl-tRNA(Phe). ATP + L-Phenylalanine + tRNA(Phe) <=> AMP + Diphosphate + L-Phenylalanyl-tRNA(Phe) (R03660, EC 6.1.1.20). Catalysed by phenylalanyl-tRNA synthetase alpha chain: Ecaj_0133; phenylalanyl-tRNA synthetase beta chain: Ecaj_0587.
  L-Proline => L-Prolyl-tRNA(Pro). ATP + L-Proline + tRNA(Pro) <=> AMP + Diphosphate + L-Prolyl-tRNA(Pro) (R03661, EC 6.1.1.15). Catalysed by prolyl-tRNA synthetase: Ecaj_0327.
  L-Serine => L-Seryl-tRNA(Ser). ATP + L-Serine + tRNA(Ser) <=> AMP + Diphosphate + L-Seryl-tRNA(Ser) (R03662, EC 6.1.1.11). Catalysed by seryl-tRNA synthetase: Ecaj_0454.
  L-Threonine => L-Threonyl-tRNA(Thr). ATP + L-Threonine + tRNA(Thr) <=> AMP + Diphosphate + L-Threonyl-tRNA(Thr) (R03663, EC 6.1.1.3). Catalysed by threonyl-tRNA synthetase: Ecaj_0934.
  L-Tryptophan => L-Tryptophanyl-tRNA(Trp). ATP + L-Tryptophan + tRNA(Trp) <=> AMP + Diphosphate + L-Tryptophanyl-tRNA(Trp) (R03664, EC 6.1.1.2). Catalysed by tryptophanyl-tRNA synthetase: Ecaj_0110.
  L-Valine => L-Valyl-tRNA(Val). ATP + L-Valine + tRNA(Val) <=> AMP + Diphosphate + L-Valyl-tRNA(Val) (R03665, EC 6.1.1.9). Catalysed by valyl-tRNA synthetase: Ecaj_0088.
  L-Aspartate => L-Aspartyl-tRNA(Asp). tRNA(Asp) + L-Aspartate + ATP <=> L-Aspartyl-tRNA(Asp) + Diphosphate + AMP (R05577, EC 6.1.1.12). Catalysed by aspartyl-tRNA synthetase: Ecaj_0672.
  L-Glutamate => L-Glutamyl-tRNA(Glu). tRNA(Glu) + L-Glutamate + ATP <=> L-Glutamyl-tRNA(Glu) + Diphosphate + AMP (R05578, EC 6.1.1.17). Catalysed by glutamyl-tRNA synthetase: Ecaj_0795, Ecaj_0432.
  L-Serine => L-Seryl-tRNA(Sec). ATP + L-Serine + tRNA(Sec) <=> AMP + Diphosphate + L-Seryl-tRNA(Sec) (R08218, EC 6.1.1.11). Catalysed by seryl-tRNA synthetase: Ecaj_0454.

[Other genes on the map]
  Ecaj_R0010: tRNA-Ala [K14218]
  Ecaj_R0001: tRNA-Arg [K14219]
  Ecaj_R0023: tRNA-Arg [K14219]
  Ecaj_R0032: tRNA-Arg [K14219]
  Ecaj_R0012: tRNA-Arg [K14219]
  Ecaj_R0021: tRNA-Asn [K14220]
  Ecaj_R0019: tRNA-Asp [K14221]
  Ecaj_R0006: tRNA-Cys [K14222]
  Ecaj_R0002: tRNA-Gln [K14223]
  Ecaj_R0033: tRNA-Glu [K14224]
  Ecaj_R0018: tRNA-Gly [K14225]
  Ecaj_R0034: tRNA-Gly [K14225]
  Ecaj_R0040: tRNA-His [K14226]
  Ecaj_R0030: tRNA-Ile [K14227]
  Ecaj_R0014: tRNA-Leu [K14228]
  Ecaj_R0029: tRNA-Leu [K14228]
  Ecaj_R0016: tRNA-Leu [K14228]
  Ecaj_R0007: tRNA-Leu [K14228]
  Ecaj_R0003: tRNA-Leu [K14228]
  Ecaj_R0015: tRNA-Lys [K14229]
  Ecaj_R0005: tRNA-Lys [K14229]
  Ecaj_R0025: tRNA-Met [K14230]
  Ecaj_R0024: tRNA-Met [K14230]
  Ecaj_R0017: tRNA-Met [K14230]
  Ecaj_R0022: tRNA-Phe [K14231]
  Ecaj_R0031: tRNA-Pro [K14232]
  Ecaj_R0008: tRNA-Pro [K14232]
  Ecaj_R0009: tRNA-Ser [K14233]
  Ecaj_R0026: tRNA-Ser [K14233]
  Ecaj_R0041: tRNA-Ser [K14233]
  Ecaj_R0027: tRNA-Thr [K14234]
  Ecaj_R0028: tRNA-Thr [K14234]
  Ecaj_R0011: tRNA-Trp [K14235]
  Ecaj_R0035: tRNA-Tyr [K14236]
  Ecaj_R0037: tRNA-Val [K14237]
  Ecaj_R0004: tRNA-Val [K14237]
